EMBL GEMs Staphylococcus simiae CCM 7213: Sterol Biosynthesis
Organism: Staphylococcus simiae CCM 7213
6 reactions and 3 genes.
The model file names no subsystems; reactions are grouped by the subsystem or pathway that their identifiers have in BiGG, VMH, KEGG or MetaCyc, so a group may be only a fragment of its pathway.

- ATP + R Mevalonate => ADP + H+ + R 5 Phosphomevalonate in the cytosol. Mevalonate kinase  atp (EC 2.7.1.36), encoded by WP_002462285.1.
- ATP + R 5 Phosphomevalonate => ADP + R 5 Diphosphomevalonate in the cytosol. Phosphomevalonate kinase (EC 2.7.4.2), encoded by WP_002462288.1.
- ATP + R 5 Diphosphomevalonate => ADP + CO2 + Isopentenyl diphosphate + Phosphate in the cytosol. Diphosphomevalonate decarboxylase (EC 4.1.1.33), encoded by WP_002462287.1.
- CTP + R Mevalonate => CDP + H+ + R 5 Phosphomevalonate in the cytosol. Mevalonate kinase  ctp (EC 2.7.1.36), encoded by WP_002462285.1.
- GTP + R Mevalonate => GDP + H+ + R 5 Phosphomevalonate in the cytosol. Mevalonate kinase  gtp (EC 2.7.1.36), encoded by WP_002462285.1.
- UTP + R Mevalonate => H+ + UDP + R 5 Phosphomevalonate in the cytosol. Mevalonate kinase  utp (EC 2.7.1.36), encoded by WP_002462285.1.